Organism: Aquilegia oxysepala
Source: MapMan bin assignment (PLAZA 5.0)

Genes assigned to this bin (2):
- Aqoxy2G04099
- Aqoxy2G04131

MapMan bin: Protein homeostasis > protein quality control > ER Quality Control (ERQC) machinery > calnexin/calreticulin chaperone system > CNX-CRT cycle > lectin chaperone (CRT)
Identifier: 19.1.1.1.1.2
Parent bin: Protein homeostasis > protein quality control > ER Quality Control (ERQC) machinery > calnexin/calreticulin chaperone system > CNX-CRT cycle
